One subsystem of 228230.4 (emmamglass/ProbioticsAndWomensHealth), a genome-scale metabolic model of Mycolicibacterium canariasense: 33 reactions and 64 genes.
The model file names no subsystems; reactions are grouped by the subsystem or pathway that their identifiers have in BiGG, VMH, KEGG or MetaCyc, so a group may be only a fragment of its pathway.
Gene identifiers with a prefix, such as myn:MyAD_22675, appear to be sequence matches in KEGG and can belong to other species.

1. 3Php Transaminase, EC 2.6.1.52
   phosphoserine + 2-Oxoglutarate <=> 3-Phosphonooxypyruvate + L-Glutamate  (cytosol)
   Genes: myn:MyAD_22675

2. Phosphoglycerate Dehydrogenase, EC 1.1.1.95
   NAD + 3-Phosphoglycerate <=> NADH + H+ + 3-Phosphonooxypyruvate  (cytosol)
   Genes: myn:MyAD_10425 or tth:TT_C1209 or gom:D7316_01271 or mum:FCL38_19520

3. D-Serine Ammonia-Lyase, EC 4.3.1.18
   D-Serine => NH3 + Pyruvate  (cytosol)
   Genes: psim:KR76_09390

4. Aminoacetone:Oxygen Oxidoreductase(Deaminating), EC 1.4.3.21, 1.4.3.4
   Aminoacetone + H2O + O2 => 2-Oxopropanal + NH3 + H2O2  (cytosol)
   Genes: mgro:FZ046_16305 or mne:D174_09385

5. D-Glycerate Dehydrogenase, EC 1.1.1.26, 1.1.1.29, 1.1.1.81
   Glycerate + NAD <=> Hydroxypyruvate + NADH + H+  (cytosol)
   Genes: mfj:MFLOJ_30330 or myn:MyAD_24625 or ahg:AHOG_20550

6. D-Glycerate Dehydrogenase, EC 1.1.1.79, 1.1.1.81
   NADP + Glycerate <=> NADPH + H+ + Hydroxypyruvate  (cytosol)
   Genes: ahg:AHOG_20550

7. L-O-Phosphoserine phosphohydrolase, EC 3.1.3.3
   H2O + phosphoserine => Phosphate + L-Serine  (cytosol)
   Genes: mmc:Mmcs_1853

8. L-Serine Ammonia-Lyase, EC 4.2.1.13, 4.3.1.17, 4.3.1.19
   L-Serine => NH3 + Pyruvate  (cytosol)
   Genes: myn:MyAD_13445 or mkm:Mkms_2775 or mdx:BTO20_32595

9. 5,10-Methylenetetrahydrofolate:glycine hydroxymethyltransferase, EC 2.1.2.1
   L-Serine + Tetrahydrofolate <=> 5-10-Methylenetetrahydrofolate + H2O + Glycine  (cytosol)
   Genes: aji:C0Z10_10315 or myn:MyAD_21065

10. Rxn0-5234.M.Chlamyexp.L-Allo-Threonine, EC 4.1.2.48, 4.1.2.49, 4.1.2.5
   L-Allothreonine <=> Glycine + Acetaldehyde  (cytosol)
   Genes: mphl:MPHLCCUG_05033

11. Threonine Aldolase, EC 4.1.2.5
   L-Threonine <=> Glycine + Acetaldehyde  (cytosol)
   Genes: mphl:MPHLCCUG_05033

12. Glycine-Cleavage Complex (Lipoylprotein), Mitochondrial, EC 1.4.4.2
   Glycine + H+ + Lipoylprotein <=> CO2 + S-Aminomethyldihydrolipoylprotein  (cytosol)
   Genes: myn:MyAD_15540

13. S-Aminomethyldihydrolipoylprotein:(6S)-Tetrahydrofolate Aminomethyltransferase (Ammonia-Forming), EC 2.1.2.10
   S-Aminomethyldihydrolipoylprotein + Tetrahydrofolate <=> NH3 + 5-10-Methylenetetrahydrofolate + Dihydrolipolprotein  (cytosol)
   Genes: lne:FZC33_26180 or mmas:MYMAC_006077 or myn:MyAD_17695 or nik:F5I99_18955

14. dihydrolipoylprotein:NAD+ oxidoreductase, EC 1.8.1.4
   Dihydrolipolprotein + NAD <=> Lipoylprotein + NADH + H+  (cytosol)
   Genes: aqd:D1816_25410 or mcw:A8L33_06160 or cthm:CFE_2278 or gsb:GSUB_12350 or cox:E0W60_31765 or nbr:O3I_019205 or mdx:BTO20_29355 or psuf:A1sIA56_03895 or mye:AB431_03635

15. Tryptophan Synthase, EC 4.2.1.20
   L-Serine + Indoleglycerol phosphate <=> H2O + L-Tryptophan + Glyceraldehyde3-phosphate  (cytosol)
   Genes: msp:Mspyr1_29420 or mjl:Mjls_3066

16. L-Serine Hydro-Lyase (Adding Hydrogen Sulfide, L-Cysteine-Forming), EC 4.2.1.22
   L-Serine + H+ + H2S <=> H2O + L-Cysteine  (cytosol)
   Genes: myn:MyAD_21155

17. CYSTATHIONINE-BETA-SYNTHASE-RXN, EC 4.2.1.22
   L-Serine + Homocysteine <=> H2O + (2R)-2-azaniumyl-4-{[(2R)-2-azaniumyl-2-carboxylatoethyl]sulfanyl}butanoate  (cytosol)
   Genes: myn:MyAD_21155

18. Cdp-Diacylglycerol:L-Serine 3-Phosphatidyltransferase, EC 2.7.8.8
   L-Serine + CDP-diacylglycerol <=> CMP + H+ + ps_BS  (cytosol)
   Genes: mdx:BTO20_04660

19. ATP:L-homoserine O-phosphotransferase, EC 2.7.1.39
   ATP + L-Homoserine => O-Phospho-L-homoserine + ADP + H+  (cytosol)
   Genes: myn:MyAD_19885 or tbh:Tbon_02730 or paea:R70723_14635

20. O-Phospho-L-homoserine phospho-lyase (adding water), EC 4.2.3.1, 4.2.99.2
   H2O + O-Phospho-L-homoserine => Phosphate + L-Threonine  (cytosol)
   Genes: mdx:BTO20_09795

21. L-serine dehydratase, EC 4.3.1.19
   L-Threonine => 2-Oxobutyrate + NH3  (cytosol)
   Genes: myn:MyAD_13445 or mkm:Mkms_2775

22. R09800, EC 3.5.4.44
   Ectoine + H2O <=> (2S)-2-acetamido-4-aminobutanoate  (cytosol)
   Genes: msm:MSMEG_2494 or htq:FRZ44_08400 or hadh:FRZ61_08310

23. choline,reduced-ferredoxin:oxygen oxidoreductase, EC 1.14.15.7
   O2 + 2 H+ + Choline + 2 Reducedferredoxin <=> 2 H2O + Betaine aldehyde + 2 Oxidizedferredoxin  (cytosol)
   Genes: bue:BRPE67_CCDS06850 or gom:D7316_01273 or mao:MAP4_2927

24. Betaine-Aldehyde Dehydrogenase, EC 1.2.1.8
   Betaine aldehyde + H2O + NAD <=> BET + NADH + 2 H+  (cytosol)
   Genes: anc:GBB76_09075 or aace:A0U92_04600 or mvq:MYVA_5757 or star:G3545_24405 or mva:Mvan_2580 or aua:M673_09335 or mne:D174_07910 or slv:SLIV_32925

25. P-Cumic Alcohol:Nadp+ Oxidoreductase, EC 1.2.1.8
   H2O + NADP + Betaine aldehyde <=> NADPH + 2 H+ + BET  (cytosol)
   Genes: anc:GBB76_09075 or aace:A0U92_04600 or mvq:MYVA_5757 or star:G3545_24405 or mva:Mvan_2580 or aua:M673_09335 or mne:D174_07910 or slv:SLIV_32925

26. Creatine amidinohydrolase, EC 3.5.3.3
   Creatine + H2O => Urea + Sarcosine  (cytosol)
   Genes: rxy:Rxyl_0461 or mamo:A6B35_32655

27. SARCOX-RXN, EC 1.5.3.1
   Sarcosine + H2O + O2 => H2O2 + Glycine + Formaldehyde  (cytosol)
   Genes: mgo:AFA91_03530 or para:BTO02_27980

28. Aspartate Kinase, EC 2.7.2.4
   ATP + L-Aspartate <=> ADP + 4-Phospho-L-aspartate  (cytosol)
   Genes: mdx:BTO20_03065

29. Aspartate-Semialdehyde Dehydrogenase, EC 1.2.1.11
   4-Phospho-L-aspartate + NADPH + H+ <=> L-Aspartate4-semialdehyde + NADP + Phosphate  (cytosol)
   Genes: myn:MyAD_25140 or kci:CKCE_0405

30. Homoserine Dehydrogenase, EC 1.1.1.3
   NAD + L-Homoserine <=> NADH + H+ + L-Aspartate4-semialdehyde  (cytosol)
   Genes: mgro:FZ046_25230

31. Homoserine Dehydrogenase, EC 1.1.1.3
   NADP + L-Homoserine <=> NADPH + H+ + L-Aspartate4-semialdehyde  (cytosol)
   Genes: mgro:FZ046_25230

32. Cystathionine gamma-lyase, EC 4.4.1.1
   Cystathionine + H2O => NH3 + L-Cysteine + 2-Oxobutyrate  (cytosol)
   Genes: myn:MyAD_10525

33. rxn07840, EC 1.14.11.-, 1.14.11.55
   O2 + 2-Oxoglutarate + Ectoine => 5-Hydroxyectoine + CO2 + Succinate  (cytosol)
   Genes: salo:EF888_14275

Genes: myn:MyAD_13445, mkm:Mkms_2775, mdx:BTO20_32595, myn:MyAD_22675, psim:KR76_09390, aji:C0Z10_10315, myn:MyAD_21065, mgro:FZ046_16305, mne:D174_09385, myn:MyAD_10425, tth:TT_C1209, gom:D7316_01271, mum:FCL38_19520, msp:Mspyr1_29420, mjl:Mjls_3066, aqd:D1816_25410, mcw:A8L33_06160, cthm:CFE_2278, gsb:GSUB_12350, cox:E0W60_31765, nbr:O3I_019205, mdx:BTO20_29355, psuf:A1sIA56_03895, mye:AB431_03635, mfj:MFLOJ_30330, myn:MyAD_24625, ahg:AHOG_20550, mmc:Mmcs_1853, myn:MyAD_25140, kci:CKCE_0405, mgo:AFA91_03530, para:BTO02_27980, lne:FZC33_26180, mmas:MYMAC_006077, myn:MyAD_17695, nik:F5I99_18955, myn:MyAD_19885, tbh:Tbon_02730, paea:R70723_14635, msm:MSMEG_2494, htq:FRZ44_08400, hadh:FRZ61_08310, anc:GBB76_09075, aace:A0U92_04600, mvq:MYVA_5757, star:G3545_24405, mva:Mvan_2580, aua:M673_09335, mne:D174_07910, slv:SLIV_32925, bue:BRPE67_CCDS06850, gom:D7316_01273, mao:MAP4_2927, rxy:Rxyl_0461, mamo:A6B35_32655, mdx:BTO20_03065, mgro:FZ046_25230, myn:MyAD_21155, mphl:MPHLCCUG_05033, mdx:BTO20_04660, mdx:BTO20_09795, myn:MyAD_10525, salo:EF888_14275, myn:MyAD_15540

Subsystem: Glycine, serine and threonine metabolism